A KEGG organism pathway
Organism: Fibrobacter succinogenes (Prokaryotes > Bacteria > Fibrobacterota > Fibrobacter)
Projected from a reference pathway through KEGG orthologs, so not all of it need apply to this organism.

[Genes]
Fisuc_0416: peptidase M15D vanX D-ala-D-ala dipeptidase [K08641; EC 3.4.13.22]
Fisuc_0053: D-alanine/D-alanine ligase [K01921; EC 6.3.2.4]
Fisuc_2968: alanine racemase [K01775; EC 5.1.1.1]
Fisuc_0568: UDP-N-acetylmuramoylalanyl-D-glutamyl-2,6-diaminopimelate/D-alanyl-D-alanyl ligase [K01929; EC 6.3.2.10]
Fisuc_0234: Phospho-N-acetylmuramoyl-pentapeptide-transferase [K01000; EC 2.7.8.13]
Fisuc_0566: UDP-N-acetylglucosamine--N-acetylmuramyl-(pentapeptide) pyrophosphoryl-undecaprenol N-acetylglucosamine transferase [K02563; EC 2.4.1.227]

This pathway is Vancomycin resistance - Fibrobacter succinogenes.
KEGG pathway fsu01502
Class: Human Diseases > Drug resistance: antimicrobial
